Glycogen biosynthesis in Corallococcus terminator

Class: Glycan biosynthesis. Proteins placed by automatic annotation (unreviewed entries).

Member: glucose-1-phosphate adenylyltransferase (EC 2.7.7.27). Genes: glgC (D7V88_28315, A0A3A8I8J6)
  alpha-D-glucose 1-phosphate + ATP + H(+) = ADP-alpha-D-glucose + diphosphate [RHEA:12120]
Member: starch synthase (EC 2.4.1.21). Genes: glgA (D7V88_09195, A0A3A8J7E0)
  [(1->4)-alpha-D-glucosyl](n) + ADP-alpha-D-glucose = [(1->4)-alpha-D-glucosyl](n+1) + ADP + H(+) [RHEA:18189]
Other members. Genes: glgB (D7V88_15940, A0A3A8JAE0)
